Organism: Homo sapiens
Category: Drug Action

Reactions among these elements:
1. Adenosine triphosphate => cAMP + Pyrophosphate; enzyme: Adenylyl cyclase complex (ADCY1, ADCY2, ADCY3, ADCY5, ADCY6, ADCY7, ADCY8, ADCY9, ADCY4)

Proteins:
Myosin light chain kinase, smooth muscle (MYLK, Q15746); 5-hydroxytryptamine receptor 1B (HTR1B, P28222); Guanine nucleotide-binding protein G(i) subunit alpha-1 (GNAI1, P63096); Guanine nucleotide-binding protein G(I)/G(S)/G(T) subunit beta-1 (GNB1, P62873); Adenylate cyclase type 5 (ADCY5, O95622); Myosin light chain 3 (MYL3, P08590); Voltage-dependent P/Q-type calcium channel subunit alpha-1A (CACNA1A, O00555); Voltage-dependent L-type calcium channel subunit beta-1 (CACNB1, Q02641); Voltage-dependent calcium channel subunit alpha-2/delta-2 (CACNA2D2, Q9NY47); Serine/threonine-protein phosphatase PP1-beta catalytic subunit (PPP1CB, P62140); Calmodulin-1 (CALM1, P0DP23); Calmodulin; Kinase

Genes in the diagram:
GNG2, PRKAR1A, PRKAR2A

Compounds and other labels in the diagram:
Activation; Adenosine triphosphate; Calcium; Frovatriptan; Magnesium; Manganese; Protein kinase A; Pyrophosphate

Description:
Frovatriptan is a second generation triptan 5-HT receptor agonist that binds with high affinity for 5-HT1B and 5-HT1D receptors. It is structurally distinct from, but pharmacologically related to other selective 5-HT1B/1D receptor agonists. Frovatriptan has no significant effects on GABAA mediated channel activity and has no significant affinity for benzodiazepine binding sites. Frovatriptan is believed to act on extracerebral, intracranial arteries and to inhibit excessive dilation of these vessels in migraine. Research has shown that migraine can be caused by the swelling of blood vessels around the brain. Frovatriptan eases the pain associated with migraine by narrowing these blood vessels. Frovatriptan has one of the highest affinities for the 5-HT1B of the second-generation triptan agonists. It is used for the acute treatment of migraine attacks with or without aura in adults.

References:
PMID 29126136, PMID 31985952, PMID 32119394, PMID 3417683, PMID 3357795, PMID 2789520, PMID 10198165, PMID 8575746, PMID 9160829, PMID 6385987, PMID 7925473, PMID 12508121, PMID 24482543, PMID 12853948

Pathway: Frovatriptan Mechanism of Action Action Pathway (SMP0126999, PW128617)